Organism: Acer truncatum
Source: MapMan bin assignment (PLAZA 5.0)

Kinase (1):
Atru.chr7.2686

MapMan bin: Carbohydrate metabolism > nucleotide sugar biosynthesis > UDP-L-arabinose biosynthesis > salvage biosynthesis
Identifier: 3.13.7.2
Parent bin: Carbohydrate metabolism > nucleotide sugar biosynthesis > UDP-L-arabinose biosynthesis
Child terms with annotated genes: Carbohydrate metabolism > nucleotide sugar biosynthesis > UDP-L-arabinose biosynthesis > salvage biosynthesis > L-arabinose kinase (1)
